MapMan bin: Lipid metabolism > lipid A biosynthesis > UDP-3-O-(3-hydroxymyristoyl)glucosamine N-acyltransferase (LpxD)
Species: Glycine max
Database: MapMan bin assignment (PLAZA 5.0)
Identifier: 5.6.3
Parent bin: Lipid metabolism > lipid A biosynthesis

Genes assigned to this bin (2):
- LOC100815716 (probable UDP-3-O-acylglucosamine N-acyltransferase 2, mitochondrial)
- LOC100816896 (probable UDP-3-O-acylglucosamine N-acyltransferase 2, mitochondrial)
